16bestgem Undaria pinnatifida: fatty acid beta-oxidation (peroxisome, yeast)
Organism: Undaria pinnatifida
3 reactions and 13 genes.

- a 2,3,4-saturated fatty acid + CoA + ATP => diphosphate + AMP + a 2,3,4-saturated fatty acyl CoA in the cytosol. 2,3,4-saturated fatty acyl-CoA synthetase, encoded by (UNPIN0430CG0090) or (UNPIN0034CG0380) or (UNPIN0034CG0400) or (UNPIN0034CG0400 and UNPIN0034CG0390 and UNPIN0034CG0380) or (UNPIN0259CG0150) or (UNPIN0034CG0390) or (UNPIN0034CG0400 and UNPIN0034CG0380) or (UNPIN0024CG0380) or (UNPIN0837CG0010).
- a 2,3,4-saturated fatty acyl CoA + dioxygen => a (2E)-2-enoyl-CoA + hydrogen peroxide in the cytosol. acyl-CoA oxidase, encoded by (UNPIN0992CG0020) or (UNPIN0191CG0050) or (UNPIN0035CG0320).
- a 2,3,4-saturated 3-oxoacyl-CoA + CoA => a 2,3,4-saturated fatty acyl CoA + acetyl-CoA in the cytosol. 2-methylacetoacetyl-CoA thiolase [misleading], encoded by (UNPIN0409CG0130) or (UNPIN0820CG0050) or (UNPIN0992CG0020) or (UNPIN0037CG0320).

Genes: UNPIN0430CG0090, UNPIN0034CG0380, UNPIN0034CG0400, UNPIN0034CG0390, UNPIN0259CG0150, UNPIN0024CG0380, UNPIN0837CG0010, UNPIN0409CG0130, UNPIN0820CG0050, UNPIN0992CG0020, UNPIN0037CG0320, UNPIN0191CG0050, UNPIN0035CG0320